Gemmobacter-aquarius (paromita98/RECONSTRUCTION-OF-GENOME-SCALE-METABOLIC-MODEL): ammonia assimilation cycle III
Organism: Paragemmobacter aquarius
5 reactions and 2 genes.

reaction | equation | compartment | EC | gene rule | PMID
rxn01153_c0: D-Glutamine amidohydrolase | H2O + D-Glutamine → NH3 + D-Glutamate | cytosol | 3.5.1.38, 3.5.1.2 | NZ_CP028918_1_2410979_2410332 | -
rxn31278_c0: glutamine synthetase, putative | NH3 + ATP + Undecaprenyl-diphospho-N-acetylmuramoyl-(N-acetylglucosamine)-L-alanyl-D-glutamyl-L-lysyl-D-alanyl-D-alanine → Phosphate + H+ + ADP + Undecaprenyl-diphospho-N-acetylmuramoyl-(N-acetylglucosamine)-L-alanyl-D-glutaminyl-L-lysyl-D-alanyl-D-alanine | cytosol | 6.3.1.2 | NZ_CP028918_1_2281880_2283196 | -
rxn31279_c0: glutamine synthetase, putative | NH3 + ATP + Undecaprenyl-diphospho-N-acetylmuramoyl--N-acetylglucosamine-L-ala-D-glu-meso-2-6-diaminopimeloyl-D-ala-D-ala → Phosphate + H+ + ADP + Undecaprenyl-diphospho-N-acetylmuramoyl-(N-acetylglucosamine)-L-alanyl-D-glutaminyl-meso-2,6-diaminopimeloyl-D-alanyl-D-alanine | cytosol | 6.3.1.2 | NZ_CP028918_1_2281880_2283196 | -
rxn00187_c0: L-Glutamate:ammonia ligase (ADP-forming) | NH3 + ATP + L-Glutamate → Phosphate + H+ + ADP + L-Glutamine | cytosol | 6.3.1.2 | NZ_CP028918_1_2281880_2283196 | -
rxn00189_c0: L-Glutamine amidohydrolase | H2O + L-Glutamine → NH3 + L-Glutamate | cytosol | 3.5.1.38, 3.5.1.2 | NZ_CP028918_1_2410979_2410332 | -